Predicted complex CDK20-FOXJ1-MTMR4-TBC1D32
Organism: Homo sapiens
Complex Portal accession: CPX-23431

Components:
- CDK20 (Cyclin-dependent kinase 20, UniProt Q8IZL9)
- FOXJ1 (Forkhead box protein J1, UniProt Q92949)
- TBC1D32 (Protein broad-minded, UniProt Q96NH3)
- MTMR4 (Phosphatidylinositol-3,5-bisphosphate 3-phosphatase MTMR4, UniProt Q9NYA4)

hu.MAP: huMAP3_07587.1
Evidence: machine learning method evidence used in automatic assertion (ECO:0008004)